Organism: Mus musculus (translated from human by orthology)
Evidence: text mining, prediction, high-throughput screens or automatic expansion of pathway diagrams; not curated as such by hand

Text-mined or predicted regulation:
Transcription factors without a cited paper, each regulates transcription of [this gene product]: Cebpz [ReMap, DoRothEA confidence D]; Ctcf, E2f1, Foxp1 [PAZAR, DoRothEA confidence D]; Foxa1 [ENCODE-proximal]

Target: Hacl1
Identifier: Q9QXE0
Protein name: 2-hydroxyacyl-CoA lyase 1